Organism: Sphingobium ummariense RL-3. Proteins placed by automatic annotation (unreviewed entries).

Member: mannonate dehydratase (EC 4.2.1.8). Genes: M529_00765 (T0JBK1)
  D-mannonate = 2-dehydro-3-deoxy-D-gluconate + H2O [RHEA:20097]
Member: glucuronate isomerase (EC 5.3.1.12). Genes: uxaC (M529_00755, T0IZH9)
  aldehydo-D-galacturonate = keto-D-tagaturonate [RHEA:27702]
  D-glucuronate = D-fructuronate [RHEA:13049]

Pathway: pentose and glucuronate interconversion (carbohydrate metabolism) in Sphingobium ummariense RL-3.
